AGORA2 Raoultella ornithinolytica ornithinolytica strain S12: Glycerophospholipid metabolism (part 1 of 2)
Organism: Raoultella ornithinolytica ornithinolytica strain S12
190 reactions and 29 genes.

reaction | equation | compartment | EC | gene rule | PMID
14-methyl-hexa-decanoyl-ACP[acyl-carrier-protein] transferase | 14-methyl-hexa-decanoyl-ACP + CoA ⇌ acyl carrier protein + fa12coa,Anteiso-C17:0 CoA Anteisoheptadecanoyl-CoA | cytosol | 2.3.1.180 | TE10_RS11345 or TE10_RS15805 | -
2-methylbutanoyl-CoA[acyl-carrier-protein] transferase | 2-methylbutanoyl-CoA(4-) + acyl carrier protein ⇌ 2-methylbutanoyl-ACP,2-methylbutyryl-ACP + CoA | cytosol | 2.3.1.180 | TE10_RS15805 or TE10_RS11345 | -
12-methyl-tetra-decanoyl-ACP[acyl-carrier-protein] transferase | 12-methyl-tetra-decanoyl-ACP + CoA ⇌ acyl carrier protein + fa4coa,Anteiso-C15:0 CoA Anteisopentadecanoyl-CoA | cytosol | 2.3.1.180 | TE10_RS15805 or TE10_RS11345 | -
2-methylpropionyl-CoA[acyl-carrier-protein] transferase | acyl carrier protein + isobutyryl-CoA(4-) ⇌ 2-methylpropionyl-ACP,isobutyryl-ACP + CoA | cytosol | 2.3.1.180 | TE10_RS15805 or TE10_RS11345 | -
14-methyl-pentadecanoyl-ACP[acyl-carrier-protein] transferase | 14-methyl-pentadecanoyl-ACP + CoA ⇌ acyl carrier protein + fa6coa,Iso-C16:0 CoA Isohexadecanoyl-CoA | cytosol | 2.3.1.180 | TE10_RS11345 or TE10_RS15805 | -
15-methyl-hexa-decanoyl-ACP[acyl-carrier-protein] transferase | 15-methyl-hexa-decanoyl-ACP + CoA ⇌ acyl carrier protein + fa11coa, Iso-C17:0 CoA Isoheptadecanoyl-CoA | cytosol | 2.3.1.180 | TE10_RS15805 or TE10_RS11345 | -
13-methyl-tetra-decanoyl-ACP[acyl-carrier-protein] transferase | 13-methyl-tetra-decanoyl-ACP + CoA ⇌ acyl carrier protein + fa3coa,Iso-C15:0 CoA Isopentadecanoyl-CoA | cytosol | 2.3.1.180 | TE10_RS11345 or TE10_RS15805 | -
12-methyl-tridecanoyl-ACP[acyl-carrier-protein] transferase | 12-methyl-tridecanoyl-ACP + CoA ⇌ acyl carrier protein + fa1coa,Iso-C14:0 CoA Isotetradecanoyl-CoA | cytosol | 2.3.1.180 | TE10_RS11345 or TE10_RS15805 | -
3-methylbutanoyl-CoA[acyl-carrier-protein] transferase | acyl carrier protein + Isovaleryl-CoA ⇌ 3-methylbutanoyl-ACP,isovaleryl-ACP + CoA | cytosol | 2.3.1.180 | TE10_RS11345 or TE10_RS15805 | -
hexadecanoyl-ACP[acyl-carrier-protein] transferase | CoA + Palmitoyl-ACP (n-C16:0ACP) ⇌ acyl carrier protein + Palmitoyl-CoA (n-C16:0CoA) | cytosol | 2.3.1.180 | TE10_RS15805 or TE10_RS11345 | -
stearyl-ACP[acyl-carrier-protein] transferase | CoA + Octadecanoyl-ACP (n-C18:0ACP) ⇌ acyl carrier protein + Stearoyl-CoA (n-C18:0CoA) | cytosol | 2.3.1.180 | TE10_RS11345 or TE10_RS15805 | -
tetradecanoyl-ACP[acyl-carrier-protein] transferase | CoA + Myristoyl-ACP (n-C14:0ACP) ⇌ acyl carrier protein + Tetradecanoyl-CoA (n-C14:0CoA) | cytosol | 2.3.1.180 | TE10_RS15805 or TE10_RS11345 | -
myristoyl-1-acylglycerol-3-phosphate O-acyltransferase | 1-tetradecanoyl-sn-glycerol 3-phosphate + Tetradecanoyl-CoA (n-C14:0CoA) → CoA + 1,2-ditetradecanoyl-sn-glycerol 3-phosphate | cytosol | 2.3.1.51 | TE10_RS24180 | -
CDP-diacylglycerol synthetase (n-C14:0) | CTP + H+ + 1,2-ditetradecanoyl-sn-glycerol 3-phosphate → CDP-1,2-ditetradecanoylglycerol + Diphosphate | cytosol | 2.7.7.41 | TE10_RS06685 | -
CDP-Diacylglycerol pyrophostatase (n-C14:0) | CDP-1,2-ditetradecanoylglycerol + H2O → CMP + 2 H+ + 1,2-ditetradecanoyl-sn-glycerol 3-phosphate | cytosol | 3.6.1.26 | TE10_RS01720 | -
Phosphatidylglycerol synthase (n-C14:0) | CDP-1,2-ditetradecanoylglycerol + Glycerol 3-phosphate → CMP + H+ + Phosphatidylglycerophosphate (ditetradecanoyl, n-C14:0) | cytosol | 2.7.8.5 | TE10_RS18590 | -
phosphatidylglycerol phosphate phosphatase (n-C14:0) | H2O + Phosphatidylglycerophosphate (ditetradecanoyl, n-C14:0) → Phosphatidylglycerol (ditetradecanoyl, n-C14:0) + phosphate | cytosol | 3.1.3.27 | TE10_RS07610 or TE10_RS12550 | -
myristoyl-cardiolipin synthase | 2 Phosphatidylglycerol (ditetradecanoyl, n-C14:0) ⇌ cardiolipin (tetratetradecanoyl, n-C14:0) + Glycerol | cytosol | 2.7.8.- | TE10_RS17430 or TE10_RS09810 | -
palmitoyl-cardiolipin synthase | 2 Phosphatidylglycerol (dihexadecanoyl, n-C16:0) ⇌ cardiolipin (tetrahexadecanoyl, n-C16:0) + Glycerol | cytosol | 2.7.8.- | TE10_RS17430 or TE10_RS09810 | -
stearoyl-cardiolipin synthase | 2 Phosphatidylglycerol (dioctadecanoyl, n-C18:0) ⇌ cardiolipin (tetraoctadecanoyl, n-C18:0) + Glycerol | cytosol | 2.7.8.- | TE10_RS09810 or TE10_RS17430 | -
anteisopentadecanoyl-cardiolipin synthase | 2 Phosphatidylglycerol (12-methyl-tetradecanoyl, anteiso-C15) ⇌ cardiolipin (12-methyl-tetradecanoyl, anteiso-C15) + Glycerol | cytosol | 2.7.8.- | TE10_RS09810 or TE10_RS17430 | -
anteisoheptadecanoyl-cardiolipin synthase | 2 Phosphatidylglycerol (14-methyl-hexadecanoyl, anteiso-C17) ⇌ cardiolipin (14-methyl-hexadecanoyl, anteiso-C17) + Glycerol | cytosol | 2.7.8.- | TE10_RS09810 or TE10_RS17430 | -
isotetradecanoyl-cardiolipin synthase | 2 Phosphatidylglycerol (12-methyltridecanoyl, iso-C14) ⇌ cardiolipin (12-methyl-tridecanoyl, iso-C14) + Glycerol | cytosol | 2.7.8.- | TE10_RS09810 or TE10_RS17430 | -
isopentadecanoyl-cardiolipin synthase | 2 Phosphatidylglycerol (13-methyltetradecanoyl, iso-C15) ⇌ cardiolipin (13-methyl-tetradecanoyl, iso-C15) + Glycerol | cytosol | 2.7.8.- | TE10_RS09810 or TE10_RS17430 | -
isohexadecanoyl-cardiolipin synthase | 2 Phosphatidylglycerol (14-methylpentadecanoyl, iso-C16) ⇌ cardiolipin (14-methyl-pentadecanoyl, iso-C16) + Glycerol | cytosol | 2.7.8.- | TE10_RS17430 or TE10_RS09810 | -
isoheptadecanoyl-cardiolipin synthase | 2 Phosphatidylglycerol (15-methyl-hexadecanoyl, iso-C17) ⇌ cardiolipin (15-methyl-hexadecanoyl, iso-C17) + Glycerol | cytosol | 2.7.8.- | TE10_RS17430 or TE10_RS09810 | -
Glycerol dehydrogenase | Glycerol + NAD+ → glycerone + H+ + NADH | cytosol | 1.1.1.6 | TE10_RS02835 or TE10_RS08915 or TE10_RS24460 | -
dihydroxyacetone kinase | ATP + glycerone → ADP + Dihydroxyacetone phosphate + H+ | cytosol | 2.7.1.29 | TE10_RS24480 | -
Alkaline Phosphatase | Dihydroxyacetone phosphate + H2O → glycerone + phosphate | cytosol | 3.1.3.1 | TE10_RS07395 | -
Glycerol-3-Phosphate Dehydrogenase (NAD) | Glycerol 3-phosphate + NAD+ ⇌ Dihydroxyacetone phosphate + H+ + NADH | cytosol | 1.1.1.94 | TE10_RS01460 | -
Glycerol Kinase | ATP + Glycerol → ADP + Glycerol 3-phosphate + H+ | cytosol | 2.7.1.30 | TE10_RS01740 | -
glycerol-3-phosphate acyltransferase (C12:0) | Dodecanoyl-ACP (n-C12:0ACP) + Glycerol 3-phosphate → 1-acyl-sn-glycerol 3-phosphate(2-) + acyl carrier protein | cytosol | 2.3.1.15 | TE10_RS03740 or (TE10_RS11335 and TE10_RS24315) | -
1-tetradecanoyl-sn-glycerol 3-phosphate O-acyltransferase (n-C12:0) | 1-acyl-sn-glycerol 3-phosphate(2-) + Dodecanoyl-ACP (n-C12:0ACP) → acyl carrier protein + 1,2-didodecanoyl-sn-glycerol 3-phosphate | cytosol | 2.3.1.51 | TE10_RS24180 | -
CDP-diacylglycerol synthetase (n-C12:0) | CTP + H+ + 1,2-didodecanoyl-sn-glycerol 3-phosphate → CDP-1,2-didodecanoylglycerol + Diphosphate | cytosol | 2.7.7.41 | TE10_RS06685 | -
CDP-Diacylglycerol pyrophostatase (n-C12:0) | CDP-1,2-didodecanoylglycerol + H2O → CMP + 2 H+ + 1,2-didodecanoyl-sn-glycerol 3-phosphate | cytosol | 3.6.1.26 | TE10_RS01720 | -
Phosphatidylglycerol synthase (n-C12:0) | CDP-1,2-didodecanoylglycerol + Glycerol 3-phosphate → CMP + H+ + Phosphatidylglycerophosphate (didodecanoyl, n-C12:0) | cytosol | 2.7.8.5 | TE10_RS18590 | -
phosphatidylglycerol phosphate phosphatase (n-C14:0) | H2O + Phosphatidylglycerophosphate (didodecanoyl, n-C12:0) → Phosphatidylglycerol (didodecanoyl, n-C12:0) + phosphate | cytosol | 3.1.3.27 | TE10_RS07610 or TE10_RS12550 | -
Phosphatidylserine syntase (n-C12:0) | CDP-1,2-didodecanoylglycerol + L-serine → CMP + H+ + phosphatidylserine (didodecanoyl, n-C12:0) | cytosol | 2.7.8.8 | TE10_RS21415 | -
Phosphatidylserine decarboxylase (n-C12:0) | H+ + phosphatidylserine (didodecanoyl, n-C12:0) → CO2 + phosphatidylethanolamine (didodecanoyl, n-C12:0) | cytosol | 4.1.1.65 | TE10_RS04315 | -
Lysophospholipase L1 (2-acylglycerophosphotidate, n-C12:0) | 1-acyl-sn-glycerol 3-phosphate(2-) + H2O → laurate + Glycerol 3-phosphate + H+ | cytosol | 3.1.1.5 | TE10_RS03205 | -
glycerol-3-phosphate acyltransferase (C14:0) | Glycerol 3-phosphate + Myristoyl-ACP (n-C14:0ACP) → 1-tetradecanoyl-sn-glycerol 3-phosphate + acyl carrier protein | cytosol | 2.3.1.15 | TE10_RS03740 or (TE10_RS24315 and TE10_RS11335) | -
1-tetradecanoyl-sn-glycerol 3-phosphate O-acyltransferase (n-C14:0) | 1-tetradecanoyl-sn-glycerol 3-phosphate + Myristoyl-ACP (n-C14:0ACP) → acyl carrier protein + 1,2-ditetradecanoyl-sn-glycerol 3-phosphate | cytosol | 2.3.1.51 | TE10_RS24180 | -
Lysophospholipase L1 (2-acylglycerophosphotidate, n-C14:0) | 1-tetradecanoyl-sn-glycerol 3-phosphate + H2O → Glycerol 3-phosphate + H+ + tetradecanoate (n-C14:0) | cytosol | 3.1.1.5 | TE10_RS03205 | -
glycerol-3-phosphate acyltransferase (C14:1) | Glycerol 3-phosphate + cis-tetradec-7-enoyl-[acyl-carrier protein] (n-C14:1) → 1-tetradec-7-enoyl-sn-glycerol 3-phosphate + acyl carrier protein | cytosol | 2.3.1.15 | TE10_RS03740 or (TE10_RS11335 and TE10_RS24315) | -
1-tetradec-7-enoyl-sn-glycerol 3-phosphate O-acyltransferase (n-C14:1) | 1-tetradec-7-enoyl-sn-glycerol 3-phosphate + cis-tetradec-7-enoyl-[acyl-carrier protein] (n-C14:1) → acyl carrier protein + 1,2-ditetradec-7-enoyl-sn-glycerol 3-phosphate | cytosol | 2.3.1.51 | TE10_RS24180 | -
CDP-diacylglycerol synthetase (n-C14:1) | CTP + H+ + 1,2-ditetradec-7-enoyl-sn-glycerol 3-phosphate → CDP-1,2-ditetradec-7-enoylglycerol + Diphosphate | cytosol | 2.7.7.41 | TE10_RS06685 | -
CDP-Diacylglycerol pyrophostatase (n-C14:1) | CDP-1,2-ditetradec-7-enoylglycerol + H2O → CMP + 2 H+ + 1,2-ditetradec-7-enoyl-sn-glycerol 3-phosphate | cytosol | 3.6.1.26 | TE10_RS01720 | -
Phosphatidylglycerol synthase (n-C14:1) | CDP-1,2-ditetradec-7-enoylglycerol + Glycerol 3-phosphate → CMP + H+ + Phosphatidylglycerophosphate (ditetradec-7-enoyl, n-C14:1) | cytosol | 2.7.8.5 | TE10_RS18590 | -
phosphatidylglycerol phosphate phosphatase (n-C14:1) | H2O + Phosphatidylglycerophosphate (ditetradec-7-enoyl, n-C14:1) → Phosphatidylglycerol (ditetradec-7-enoyl, n-C14:1) + phosphate | cytosol | 3.1.3.27 | TE10_RS07610 or TE10_RS12550 | -
Phosphatidylserine syntase (n-C14:1) | CDP-1,2-ditetradec-7-enoylglycerol + L-serine → CMP + H+ + phosphatidylserine (ditetradec-7-enoyl, n-C14:1) | cytosol | 2.7.8.8 | TE10_RS21415 | -
Phosphatidylserine decarboxylase (n-C14:1) | H+ + phosphatidylserine (ditetradec-7-enoyl, n-C14:1) → CO2 + phosphatidylethanolamine (ditetradec-7-enoyl, n-C14:1) | cytosol | 4.1.1.65 | TE10_RS04315 | -
Lysophospholipase L1 (2-acylglycerophosphotidate, n-C14:1) | 1-tetradec-7-enoyl-sn-glycerol 3-phosphate + H2O → Glycerol 3-phosphate + H+ + tetradecenoate (n-C14:1) | cytosol | 3.1.1.5 | TE10_RS03205 | -
glycerol-3-phosphate acyltransferase (C16:0) | Glycerol 3-phosphate + Palmitoyl-ACP (n-C16:0ACP) → 1-hexadecanoyl-sn-glycerol 3-phosphate + acyl carrier protein | cytosol | 2.3.1.15 | TE10_RS03740 or (TE10_RS24315 and TE10_RS11335) | -
palmitoyl-1-acylglycerol-3-phosphate O-acyltransferase | 1-hexadecanoyl-sn-glycerol 3-phosphate + Palmitoyl-CoA (n-C16:0CoA) → CoA + 1,2-dihexadecanoyl-sn-glycerol 3-phosphate | cytosol | 2.3.1.51 | TE10_RS24180 | -
CDP-diacylglycerol synthetase (n-C16:0) | CTP + H+ + 1,2-dihexadecanoyl-sn-glycerol 3-phosphate → CDP-1,2-dihexadecanoylglycerol + Diphosphate | cytosol | 2.7.7.41 | TE10_RS06685 | -
CDP-Diacylglycerol pyrophostatase (n-C16:0) | CDP-1,2-dihexadecanoylglycerol + H2O → CMP + 2 H+ + 1,2-dihexadecanoyl-sn-glycerol 3-phosphate | cytosol | 3.6.1.26 | TE10_RS01720 | -
Phosphatidylglycerol synthase (n-C16:0) | CDP-1,2-dihexadecanoylglycerol + Glycerol 3-phosphate → CMP + H+ + Phosphatidylglycerophosphate (dihexadecanoyl, n-C16:0) | cytosol | 2.7.8.5 | TE10_RS18590 | -
phosphatidylglycerol phosphate phosphatase (n-C16:0) | H2O + Phosphatidylglycerophosphate (dihexadecanoyl, n-C16:0) → Phosphatidylglycerol (dihexadecanoyl, n-C16:0) + phosphate | cytosol | 3.1.3.27 | TE10_RS07610 or TE10_RS12550 | -
Phosphatidylserine syntase (n-C16:0) | CDP-1,2-dihexadecanoylglycerol + L-serine → CMP + H+ + phosphatidylserine (dihexadecanoyl, n-C16:0) | cytosol | 2.7.8.8 | TE10_RS21415 | -
Phosphatidylserine decarboxylase (n-C16:0) | H+ + phosphatidylserine (dihexadecanoyl, n-C16:0) → CO2 + phosphatidylethanolamine (dihexadecanoyl, n-C16:0) | cytosol | 4.1.1.65 | TE10_RS04315 | -
1-hexadecanoyl-sn-glycerol 3-phosphate O-acyltransferase (n-C16:0) | 1-hexadecanoyl-sn-glycerol 3-phosphate + Palmitoyl-ACP (n-C16:0ACP) → acyl carrier protein + 1,2-dihexadecanoyl-sn-glycerol 3-phosphate | cytosol | 2.3.1.51 | TE10_RS24180 | -
Lysophospholipase L1 (2-acylglycerophosphotidate, n-C16:0) | 1-hexadecanoyl-sn-glycerol 3-phosphate + H2O → Glycerol 3-phosphate + H+ + Hexadecanoate (n-C16:0) | cytosol | 3.1.1.5 | TE10_RS03205 | -
glycerol-3-phosphate acyltransferase (C16:1) | Glycerol 3-phosphate + cis-hexadec-9-enoyl-[acyl-carrier protein] (n-C16:1) → 1-hexadec-9-enoyl-sn-glycerol 3-phosphate + acyl carrier protein | cytosol | 2.3.1.15 | TE10_RS03740 or (TE10_RS11335 and TE10_RS24315) | -
1-hexadec-7-enoyl-sn-glycerol 3-phosphate O-acyltransferase (n-C16:1) | 1-hexadec-9-enoyl-sn-glycerol 3-phosphate + cis-hexadec-9-enoyl-[acyl-carrier protein] (n-C16:1) → acyl carrier protein + 1,2-dihexadec-9-enoyl-sn-glycerol 3-phosphate | cytosol | 2.3.1.51 | TE10_RS24180 | -
CDP-diacylglycerol synthetase (n-C16:1) | CTP + H+ + 1,2-dihexadec-9-enoyl-sn-glycerol 3-phosphate → CDP-1,2-dihexadec-9-enoylglycerol + Diphosphate | cytosol | 2.7.7.41 | TE10_RS06685 | -
CDP-Diacylglycerol pyrophostatase (n-C16:1) | CDP-1,2-dihexadec-9-enoylglycerol + H2O → CMP + 2 H+ + 1,2-dihexadec-9-enoyl-sn-glycerol 3-phosphate | cytosol | 3.6.1.26 | TE10_RS01720 | -
Phosphatidylglycerol synthase (n-C16:1) | CDP-1,2-dihexadec-9-enoylglycerol + Glycerol 3-phosphate → CMP + H+ + Phosphatidylglycerophosphate (dihexadec-9-enoyl, n-C16:1) | cytosol | 2.7.8.5 | TE10_RS18590 | -
phosphatidylglycerol phosphate phosphatase (n-C16:1) | H2O + Phosphatidylglycerophosphate (dihexadec-9-enoyl, n-C16:1) → Phosphatidylglycerol (dihexadec-9-enoyl, n-C16:1) + phosphate | cytosol | 3.1.3.27 | TE10_RS07610 or TE10_RS12550 | -
Phosphatidylserine syntase (n-C16:1) | CDP-1,2-dihexadec-9-enoylglycerol + L-serine → CMP + H+ + phosphatidylserine (dihexadec-9-enoyl, n-C16:1) | cytosol | 2.7.8.8 | TE10_RS21415 | -
Phosphatidylserine decarboxylase (n-C16:1) | H+ + phosphatidylserine (dihexadec-9-enoyl, n-C16:1) → CO2 + phosphatidylethanolamine (dihexadec-9enoyl, n-C16:1) | cytosol | 4.1.1.65 | TE10_RS04315 | -
Lysophospholipase L1 (2-acylglycerophosphotidate, n-C16:1) | 1-hexadec-9-enoyl-sn-glycerol 3-phosphate + H2O → Glycerol 3-phosphate + H+ + Hexadecenoate (n-C16:1) | cytosol | 3.1.1.5 | TE10_RS03205 | -
glycerol-3-phosphate acyltransferase (C18:0) | Glycerol 3-phosphate + Octadecanoyl-ACP (n-C18:0ACP) → 1-octadecanoyl-sn-glycerol 3-phosphate + acyl carrier protein | cytosol | 2.3.1.15 | TE10_RS03740 or (TE10_RS11335 and TE10_RS24315) | -
stearoyl-1-acylglycerol-3-phosphate O-acyltransferase | 1-octadecanoyl-sn-glycerol 3-phosphate + Stearoyl-CoA (n-C18:0CoA) → CoA + 1,2-dioctadecanoyl-sn-glycerol 3-phosphate | cytosol | 2.3.1.51 | TE10_RS24180 | -
CDP-diacylglycerol synthetase (n-C18:0) | CTP + H+ + 1,2-dioctadecanoyl-sn-glycerol 3-phosphate → CDP-1,2-dioctadecanoylglycerol + Diphosphate | cytosol | 2.7.7.41 | TE10_RS06685 | -
CDP-Diacylglycerol pyrophostatase (n-C18:0) | CDP-1,2-dioctadecanoylglycerol + H2O → CMP + 2 H+ + 1,2-dioctadecanoyl-sn-glycerol 3-phosphate | cytosol | 3.6.1.26 | TE10_RS01720 | -
Phosphatidylglycerol synthase (n-C18:0) | CDP-1,2-dioctadecanoylglycerol + Glycerol 3-phosphate → CMP + H+ + Phosphatidylglycerophosphate (dioctadecanoyl, n-C18:0) | cytosol | 2.7.8.5 | TE10_RS18590 | -
phosphatidylglycerol phosphate phosphatase (n-C18:0) | H2O + Phosphatidylglycerophosphate (dioctadecanoyl, n-C18:0) → Phosphatidylglycerol (dioctadecanoyl, n-C18:0) + phosphate | cytosol | 3.1.3.27 | TE10_RS07610 or TE10_RS12550 | -
Phosphatidylserine syntase (n-C18:0) | CDP-1,2-dioctadecanoylglycerol + L-serine → CMP + H+ + phosphatidylserine (dioctadecanoyl, n-C18:0) | cytosol | 2.7.8.8 | TE10_RS21415 | -
Phosphatidylserine decarboxylase (n-C18:0) | H+ + phosphatidylserine (dioctadecanoyl, n-C18:0) → CO2 + phosphatidylethanolamine (dioctadecanoyl, n-C18:0) | cytosol | 4.1.1.65 | TE10_RS04315 | -
1-octadecanoyl-sn-glycerol 3-phosphate O-acyltransferase (n-C18:0) | 1-octadecanoyl-sn-glycerol 3-phosphate + Octadecanoyl-ACP (n-C18:0ACP) → acyl carrier protein + 1,2-dioctadecanoyl-sn-glycerol 3-phosphate | cytosol | 2.3.1.51 | TE10_RS24180 | -
Lysophospholipase L1 (2-acylglycerophosphotidate, n-C18:0) | 1-octadecanoyl-sn-glycerol 3-phosphate + H2O → Glycerol 3-phosphate + H+ + octadecanoate (n-C18:0) | cytosol | 3.1.1.5 | TE10_RS03205 | -
glycerol-3-phosphate acyltransferase (C18:1) | Glycerol 3-phosphate + cis-octadec-11-enoyl-[acyl-carrier protein] (n-C18:1) → 1-octadec-11-enoyl-sn-glycerol 3-phosphate + acyl carrier protein | cytosol | 2.3.1.15 | TE10_RS03740 or (TE10_RS11335 and TE10_RS24315) | -
1-octadec-7-enoyl-sn-glycerol 3-phosphate O-acyltransferase (n-C18:1) | 1-octadec-11-enoyl-sn-glycerol 3-phosphate + cis-octadec-11-enoyl-[acyl-carrier protein] (n-C18:1) → acyl carrier protein + 1,2-dioctadec-11-enoyl-sn-glycerol 3-phosphate | cytosol | 2.3.1.51 | TE10_RS24180 | -
CDP-diacylglycerol synthetase (n-C18:1) | CTP + H+ + 1,2-dioctadec-11-enoyl-sn-glycerol 3-phosphate → CDP-1,2-dioctadec-11-enoylglycerol + Diphosphate | cytosol | 2.7.7.41 | TE10_RS06685 | -
CDP-Diacylglycerol pyrophostatase (n-C18:1) | CDP-1,2-dioctadec-11-enoylglycerol + H2O → CMP + 2 H+ + 1,2-dioctadec-11-enoyl-sn-glycerol 3-phosphate | cytosol | 3.6.1.26 | TE10_RS01720 | -
Phosphatidylglycerol synthase (n-C18:1) | CDP-1,2-dioctadec-11-enoylglycerol + Glycerol 3-phosphate → CMP + H+ + Phosphatidylglycerophosphate (dioctadec-11-enoyl, n-C18:1) | cytosol | 2.7.8.5 | TE10_RS18590 | -
phosphatidylglycerol phosphate phosphatase (n-C18:1) | H2O + Phosphatidylglycerophosphate (dioctadec-11-enoyl, n-C18:1) → Phosphatidylglycerol (dioctadec-11-enoyl, n-C18:1) + phosphate | cytosol | 3.1.3.27 | TE10_RS07610 or TE10_RS12550 | -
Phosphatidylserine syntase (n-C18:1) | CDP-1,2-dioctadec-11-enoylglycerol + L-serine → CMP + H+ + phosphatidylserine (dioctadec-11-enoyl, n-C18:1) | cytosol | 2.7.8.8 | TE10_RS21415 | -
Phosphatidylserine decarboxylase (n-C18:1) | H+ + phosphatidylserine (dioctadec-11-enoyl, n-C18:1) → CO2 + phosphatidylethanolamine (dioctadec-11-enoyl, n-C18:1) | cytosol | 4.1.1.65 | TE10_RS04315 | -
Lysophospholipase L1 (2-acylglycerophosphotidate, n-C18:1) | 1-octadec-11-enoyl-sn-glycerol 3-phosphate + H2O → Glycerol 3-phosphate + H+ + octadecenoate (n-C18:1) | cytosol | 3.1.1.5 | TE10_RS03205 | -
anteisopentadecanoyl-glycerol-3-phosphate O-acyltransferase | fa4coa,Anteiso-C15:0 CoA Anteisopentadecanoyl-CoA + Glycerol 3-phosphate + H+ → 1-anteisopentadecanoyl-sn-glycerol 3-phosphate (12-methyl-tetradecanoyl, anteiso-C15) + CoA | cytosol | 2.3.1.15 | TE10_RS03740 or (TE10_RS11335 and TE10_RS24315) | -
anteisopentadecanoyl-1-acylglycerol-3-phosphate O-acyltransferase | 1-anteisopentadecanoyl-sn-glycerol 3-phosphate (12-methyl-tetradecanoyl, anteiso-C15) + fa4coa,Anteiso-C15:0 CoA Anteisopentadecanoyl-CoA → CoA + H+ + 1,2-dianteisopentadecanoyl-sn-glycerol 3-phosphate (12-methyl-tetradecanoyl, anteiso-C15) | cytosol | 2.3.1.51 | TE10_RS24180 | -
anteisopentadecanoyl-phosphatidate cytidylyltransferase | CTP + H+ + 1,2-dianteisopentadecanoyl-sn-glycerol 3-phosphate (12-methyl-tetradecanoyl, anteiso-C15) → CDP-1,2-dianteisopentadecanoylglycerol (12-methyl-tetradecanoyl, anteiso-C15) + Diphosphate | cytosol | 2.7.7.41 | TE10_RS06685 | -
anteisopentadecanoyl-CDPdiacylglycerolsn-glycerol-3-phosphate 3-phosphatidyltransferase | CDP-1,2-dianteisopentadecanoylglycerol (12-methyl-tetradecanoyl, anteiso-C15) + Glycerol 3-phosphate → CMP + H+ + Phosphatidylglycerophosphate (12-methyl-tetradecanoyl, anteiso-C15) | cytosol | 2.7.8.5 | TE10_RS18590 | -
anteisopentadecanoyl-Phosphatidylglycerophosphate phosphohydrolase | H2O + Phosphatidylglycerophosphate (12-methyl-tetradecanoyl, anteiso-C15) → Phosphatidylglycerol (12-methyl-tetradecanoyl, anteiso-C15) + phosphate | cytosol | 3.1.3.27 | TE10_RS07610 or TE10_RS12550 | -
anteisopentadecanoyl-CDPdiacylglycerol-serine O-phosphatidyltransferase | CDP-1,2-dianteisopentadecanoylglycerol (12-methyl-tetradecanoyl, anteiso-C15) + L-serine → CMP + H+ + Phosphatidylserine (12-methyl-tetradecanoyl, anteiso-C15) | cytosol | 2.7.8.8 | TE10_RS21415 | -
anteisopentadecanoyl-phosphatidylserine decarboxylase | H+ + Phosphatidylserine (12-methyl-tetradecanoyl, anteiso-C15) → CO2 + Phosphatidylethanolamine (12-methyl-tetradecanoyl, anteiso-C15) | cytosol | 4.1.1.65 | TE10_RS04315 | -
anteisoheptadecanoyl-glycerol-3-phosphate O-acyltransferase | fa12coa,Anteiso-C17:0 CoA Anteisoheptadecanoyl-CoA + Glycerol 3-phosphate → 1-anteisoheptadecanoyl-sn-glycerol 3-phosphate (14-methyl-hexadecanoyl, anteiso-C17) + CoA | cytosol | 2.3.1.15 | TE10_RS03740 or (TE10_RS24315 and TE10_RS11335) | -
anteisoheptadecanoyl-1-acylglycerol-3-phosphate O-acyltransferase | 1-anteisoheptadecanoyl-sn-glycerol 3-phosphate (14-methyl-hexadecanoyl, anteiso-C17) + fa12coa,Anteiso-C17:0 CoA Anteisoheptadecanoyl-CoA → CoA + 1,2-dianteisoheptadecanoyl-sn-glycerol 3-phosphate (14-methyl-hexadecanoyl, anteiso-C17) | cytosol | 2.3.1.51 | TE10_RS24180 | -